Tetrahydrofolate interconversion in Cupriavidus phytorum

Class: One-carbon metabolism. Proteins placed by automatic annotation (unreviewed entries).

Member: glycine hydroxymethyltransferase (EC 2.1.2.1). Genes: glyA (C7416_12112, A0A2W7NLB5), glyA (C7416_104514, A0A2W7PLR7)
  (6R)-5,10-methylene-5,6,7,8-tetrahydrofolate + glycine + H2O = (6S)-5,6,7,8-tetrahydrofolate + L-serine [RHEA:15481]
Member: methylenetetrahydrofolate reductase (NADH) (EC 1.5.1.54); methylenetetrahydrofolate reductase [NAD(P)H] (EC 1.5.1.20). Genes: C7416_11767 (A0A2W7NTY5)
  (6S)-5-methyl-5,6,7,8-tetrahydrofolate + NAD(+) = (6R)-5,10-methylene-5,6,7,8-tetrahydrofolate + NADH + H(+) [RHEA:19821]
Member: methenyltetrahydrofolate cyclohydrolase (EC 3.5.4.9); methylenetetrahydrofolate dehydrogenase (NADP(+)) (EC 1.5.1.5). Genes: folD (C7416_105304, A0A2W7NZ25)
  (6R)-5,10-methenyltetrahydrofolate + H2O = (6R)-10-formyltetrahydrofolate + H(+) [RHEA:23700]
  (6R)-5,10-methylene-5,6,7,8-tetrahydrofolate + NADP(+) = (6R)-5,10-methenyltetrahydrofolate + NADPH [RHEA:22812]
